Glycerophospholipid metabolism in Eikenella halliae
Subsystem of 1795832.3 (emmamglass/ProbioticsAndWomensHealth), a genome-scale metabolic model of Eikenella halliae. It holds 21 reactions and 17 genes.
The model file names no subsystems; reactions are grouped by the subsystem or pathway that their identifiers have in BiGG, VMH, KEGG or MetaCyc, so a group may be only a fragment of its pathway.
Identifiers like ecor:SAMEA4412678_0413 are KEGG genes, often of other species, which seem to stand in for this genome's matching genes.

reaction | equation | compartment | EC | gene rule | PMID
Phsophatidyl-L-serine carboxy-lyase | H+ + ps_BS <-> Phosphatidylethanolamine + CO2 | cytosol | 4.1.1.65 | ecor:SAMEA4412678_0413 or lbj:LBJ_1632 | -
Phosphatidylethanolamine phosphatidohydrolase | H2O + Phosphatidylethanolamine <-> H+ + Aminoethanol + 1,2-diacyl-sn-glycerol 3-phosphate | cytosol | 3.1.4.4 | pspu:NA29_15260 | -
Ethanolamine Ammonia-Lyase (Acetaldehyde-Forming) | Aminoethanol -> NH3 + Acetaldehyde | cytosol | 4.3.1.7 | fpla:A4U99_13320 | -
CTP:phosphatidate cytidyltransferase | 1,2-diacyl-sn-glycerol 3-phosphate + CTP <-> PPi + CDP-diacylglycerol | cytosol | 2.7.7.41 | ppud:DW66_4891 or eex:EZJ17_09130 or ecor:SAMEA4412678_0631 | -
CDPdiacylglycerol:sn-glycerol-3-phosphate 3-phosphatidyltransferase | Glycerol-3-phosphate + CDP-diacylglycerol <-> Phosphatidylglycerophosphate + CMP + H+ | cytosol | 2.7.8.5 | ecor:SAMEA4412678_0623 | -
Phosphatidylglycerophosphate phosphohydrolase | H2O + Phosphatidylglycerophosphate <-> Phosphate + Phosphatidylglycerol | cytosol | 3.1.3.27 | eex:EZJ17_04790 | -
cardiolipin synthase | 2 Phosphatidylglycerol <-> Cardiolipin + Glycerol | cytosol | 2.7.8.- | ecor:SAMEA4412678_0640 or xph:XppCFBP6546_13635 or ecor:SAMEA4412678_2028 | -
Cdp-Diacylglycerol:Phosphatidylglycerol 3-Phosphatidyltransferase | CDP-diacylglycerol + Phosphatidylglycerol <-> Cardiolipin + CMP + H+ | cytosol | 2.7.8.- | ecor:SAMEA4412678_1735 | -
Phosphatidylcholine phosphatidohydrolase | Lecithin + H2O <-> Choline + H+ + 1,2-diacyl-sn-glycerol 3-phosphate | cytosol | 3.1.4.4 | pspu:NA29_15260 | -
Phosphatidylethanolamine 2-acylhydrolase | H2O + Phosphatidylethanolamine <-> L-2-Lysophosphatidylethanolamine + Carboxylic acid + H+ | cytosol | 3.1.1.4 | ecor:SAMEA4412678_1552 | -
L-2-Lysophosphatidylethanolamine aldehydohydrolase | L-1-Lysophosphatidylethanolamine + H2O <-> Glycerophosphoethanolamine + Carboxylic acid + H+ | cytosol | 3.1.1.5 | dal:Dalk_2094 | -
1-Acyl-sn-glycero-3-phosphoethanolamine aldehydohydrolase | L-2-Lysophosphatidylethanolamine + H2O <-> Carboxylic acid + H+ + Glycerophosphoethanolamine | cytosol | 3.1.1.5 | dal:Dalk_2094 | -
2-Lysophosphatidylcholine Acylhydrolase | 2-Lysolecithin + H2O <-> Carboxylic acid + H+ + Glycerophosphocholine | cytosol | 3.1.1.5 | dal:Dalk_2094 | -
Phosphatidylserine 1-acylhydrolase | H2O + ps_BS <-> 2-Acyl-sn-glycero-3-phosphoserine + Carboxylic acid + H+ | cytosol | 3.1.1.32 | ecor:SAMEA4412678_1552 | -
Phosphatidylethanolamine 1-acylhydrolase | H2O + Phosphatidylethanolamine <-> Carboxylic acid + H+ + L-1-Lysophosphatidylethanolamine | cytosol | 3.1.1.32 | ecor:SAMEA4412678_1552 | -
2-Acyl-sn-glycero-3-phosphocholine acylhydrolase | 3-Lysolecithin + H2O <-> Glycerophosphocholine + Fatty acid + H+ | cytosol | 3.1.1.5 | dal:Dalk_2094 | -
Phosphatidylcholine 2-acylhydrolase | H2O + Lecithin <-> H+ + 2-Lysolecithin + Fatty acid | cytosol | 3.1.1.4 | ecor:SAMEA4412678_1552 | -
Phosphatidylcholine 1-acylhydrolase | H2O + Lecithin <-> H+ + 3-Lysolecithin + Fatty acid | cytosol | 3.1.1.32 | ecor:SAMEA4412678_1552 | -
S-adenosylmethionine:diacylglycerylhomoserine N-methyltransferase (diacylglyceryl-N,N,N-trimethylhomoserine-forming) | DGHS + 3 S-Adenosyl-L-methionine <-> DGTS + 3 S-Adenosyl-homocysteine + 3 H+ | cytosol | - | xba:C7S18_01375 | -
1.1.1.8-RXN | NAD + Glycerol-3-phosphate <-> NADH + H+ + Glycerone-phosphate | cytosol | 1.1.1.8, 1.1.1.94 | eex:EZJ17_02380 | -
Glycerol-3-Phosphate Dehydrogenase (Nad(P)+)-(Nadp) | NADP + Glycerol-3-phosphate <-> NADPH + H+ + Glycerone-phosphate | cytosol | 1.1.1.94 | eex:EZJ17_02380 | -